Tricarboxylic acid cycle in Pseudomonas wadenswilerensis

Class: Carbohydrate metabolism. Proteins placed by automatic annotation (unreviewed entries).

Sub-pathway: succinate from succinyl-CoA (ligase route)
Step 1 of 1: succinate--CoA ligase (ADP-forming) (EC 6.2.1.5); succinate--CoA ligase (GDP-forming) (EC 6.2.1.4). Genes: sucD (CCOS864_03816, A0A380T339), sucC (CCOS864_03817, A0A380T4A7)
  succinate + ATP + CoA = succinyl-CoA + ADP + phosphate [RHEA:17661]
  GTP + succinate + CoA = succinyl-CoA + GDP + phosphate [RHEA:22120]

Sub-pathway: fumarate from succinate (eukaryal route)
Step 1 of 1: succinate dehydrogenase (EC 1.3.5.1). Genes: sdhA (CCOS864_03822, A0A380T4C5)
  a quinone + succinate = fumarate + a quinol [RHEA:40523]

Sub-pathway: (S)-malate from fumarate
Step 1 of 1: fumarate hydratase (EC 4.2.1.2). Genes: fumC (CCOS864_01556, A0A380SXX1), fumC1 (CCOS864_04574, A0A380T5K5)
  (S)-malate = fumarate + H2O [RHEA:12460]

Sub-pathway: oxaloacetate from (S)-malate (quinone route)
Step 1 of 1: malate dehydrogenase (quinone) (EC 1.1.5.4). Genes: mqo1 (CCOS864_01862, A0A380SWP9), mqo1 (CCOS864_04750, A0A380T4V2)
  (S)-malate + a quinone = a quinol + oxaloacetate [RHEA:46012]

Sub-pathway: isocitrate from oxaloacetate
Step 1 of 2: citrate synthase (unknown stereospecificity) (EC 2.3.3.16); citrate (Si)-synthase (EC 2.3.3.1). Genes: gltA (CCOS864_03825, A0A380T3G0)
  oxaloacetate + acetyl-CoA + H2O = citrate + CoA + H(+) [RHEA:16845]
Step 1 of 2: citrate synthase (unknown stereospecificity) (EC 2.3.3.16); citrate (Si)-synthase (EC 2.3.3.1); 2-methylcitrate synthase (EC 2.3.3.5). Genes: prpC (CCOS864_02026, A0A380SZ86)
  oxaloacetate + acetyl-CoA + H2O = citrate + CoA + H(+) [RHEA:16845]
  propanoyl-CoA + oxaloacetate + H2O = (2S,3S)-2-methylcitrate + CoA + H(+) [RHEA:23780]
Step 2 of 2: aconitate hydratase (EC 4.2.1.3). Genes: acnA (CCOS864_01854, A0A380SYS8)
  citrate = D-threo-isocitrate [RHEA:10336]
Step 2 of 2: aconitate hydratase (EC 4.2.1.3); 2-methylisocitrate dehydratase (EC 4.2.1.99). Genes: acnB (CCOS864_02031, A0A380SZB9)
  citrate = D-threo-isocitrate [RHEA:10336]
  (2S,3R)-3-hydroxybutane-1,2,3-tricarboxylate = 2-methyl-cis-aconitate + H2O [RHEA:17941]

Not placed at a step:
Other members. Genes: sdhD (CCOS864_03823, A0A380T265)
